NAD(+) biosynthesis in Botrytis galanthina

Class: Cofactor biosynthesis. Proteins placed by automatic annotation (unreviewed entries).

Sub-pathway: nicotinate D-ribonucleotide from nicotinate
Step 1 of 1: nicotinate phosphoribosyltransferase (EC 6.3.4.21). Genes: BGAL_0001g00420 (A0A4S8RDR6)
  5-phospho-alpha-D-ribose 1-diphosphate + nicotinate + ATP + H2O = nicotinate beta-D-ribonucleotide + ADP + phosphate + diphosphate [RHEA:36163]

Sub-pathway: quinolinate from L-kynurenine
Step 1 of 3: kynurenine 3-monooxygenase (EC 1.14.13.9). Genes: BNA4 (BGAL_0300g00130, A0A4S8QR30)
  L-kynurenine + NADPH + O2 + H(+) = 3-hydroxy-L-kynurenine + NADP(+) + H2O [RHEA:20545]
Step 2 of 3: kynureninase (EC 3.7.1.3). Genes: BNA5 (BGAL_0310g00040, A0A4S8QT24)
  L-kynurenine + H2O = anthranilate + L-alanine + H(+) [RHEA:16813]
  3-hydroxy-L-kynurenine + H2O = 3-hydroxyanthranilate + L-alanine + H(+) [RHEA:25143]
Step 2 of 3: kynureninase (EC 3.7.1.3). Genes: BNA5 (BGAL_0082g00220, A0A4S8R3D2)
  3-hydroxy-L-kynurenine + H2O = 3-hydroxyanthranilate + L-alanine + H(+) [RHEA:25143]
  L-kynurenine + H2O = anthranilate + L-alanine + H(+) [RHEA:16813]
Step 3 of 3: 3-hydroxyanthranilate 3,4-dioxygenase (EC 1.13.11.6). Genes: BNA1 (BGAL_0006g00310, A0A4S8RL47)
  3-hydroxyanthranilate + O2 = (2Z,4Z)-2-amino-3-carboxymuconate 6-semialdehyde [RHEA:17953]

Sub-pathway: nicotinate D-ribonucleotide from quinolinate
Step 1 of 1: nicotinate-nucleotide diphosphorylase (carboxylating) (EC 2.4.2.19). Genes: BGAL_0328g00180 (A0A4S8QUK9)
  nicotinate beta-D-ribonucleotide + CO2 + diphosphate = quinolinate + 5-phospho-alpha-D-ribose 1-diphosphate + 2 H(+) [RHEA:12733]

Sub-pathway: deamido-NAD(+) from nicotinate D-ribonucleotide
Step 1 of 1: nicotinate-nucleotide adenylyltransferase (EC 2.7.7.18); nicotinamide-nucleotide adenylyltransferase (EC 2.7.7.1). Genes: BGAL_0011g00150 (A0A4V4HVZ8)
  nicotinate beta-D-ribonucleotide + ATP + H(+) = deamido-NAD(+) + diphosphate [RHEA:22860]
  beta-nicotinamide D-ribonucleotide + ATP + H(+) = diphosphate + NAD(+) [RHEA:21360]

Sub-pathway: NAD(+) from deamido-NAD(+) (L-Gln route)
Step 1 of 1: NAD(+) synthase (glutamine-hydrolyzing) (EC 6.3.5.1). Genes: BGAL_0164g00040 (A0A4S8QXJ6)
  deamido-NAD(+) + L-glutamine + ATP + H2O = L-glutamate + AMP + diphosphate + NAD(+) + H(+) [RHEA:24384]
